Organism: Methanococcoides burtonii DSM 6242. Proteins placed by automatic annotation (unreviewed entries).

Member: dTDP-4-dehydrorhamnose 3,5-epimerase (EC 5.1.3.13). Genes: Mbur_2233 (Q12TY0)
  dTDP-4-dehydro-6-deoxy-alpha-D-glucose = dTDP-4-dehydro-beta-L-rhamnose [RHEA:16969]

Pathway: dTDP-L-rhamnose biosynthesis (carbohydrate biosynthesis) in Methanococcoides burtonii DSM 6242.
